Molybdopterin biosynthesis in Halothiobacillus neapolitanus c2

Class: Cofactor biosynthesis. Proteins placed by automatic annotation (unreviewed entries).

Member: molybdopterin synthase (EC 2.8.1.12). Genes: Hneap_0588 (D0KYB8)
  2 [molybdopterin-synthase sulfur-carrier protein]-C-terminal-Gly-aminoethanethioate + cyclic pyranopterin phosphate + H2O = molybdopterin + 2 [molybdopterin-synthase sulfur-carrier protein]-C-terminal Gly-Gly + 2 H(+) [RHEA:26333]
Member: molybdopterin molybdotransferase (EC 2.10.1.1). Genes: Hneap_0589 (D0KYB9), Hneap_1107 (D0KZS0)
  adenylyl-molybdopterin + molybdate = Mo-molybdopterin + AMP + H(+) [RHEA:35047]
Member: GTP 3',8-cyclase (EC 4.1.99.22). Genes: moaA (Hneap_0591, D0KYC1)
  GTP + AH2 + S-adenosyl-L-methionine = (8S)-3',8-cyclo-7,8-dihydroguanosine 5'-triphosphate + 5'-deoxyadenosine + L-methionine + A + H(+) [RHEA:49576]
Member: cyclic pyranopterin monophosphate synthase (EC 4.6.1.17). Genes: moaC (Hneap_0590, D0KYC0)
  (8S)-3',8-cyclo-7,8-dihydroguanosine 5'-triphosphate = cyclic pyranopterin phosphate + diphosphate [RHEA:49580]
Other members. Genes: Hneap_1911 (D0L210)
